A KEGG organism pathway
Organism: Mycoplasma phocae (Prokaryotes > Bacteria > Mycoplasmatota > Metamycoplasma)
The steps and any description are KEGG's general ones. This genome's genes are matched to them by orthology.

Genes:
  DA803_02785: uracil-DNA glycosylase [K03648; EC 3.2.2.27]
  DA803_01935: DNA-formamidopyrimidine glycosylase [K10563; EC 3.2.2.23, 4.2.99.18]
  DA803_01155: deoxyribonuclease IV [K01151; EC 3.1.21.2]
  DA803_01100: DNA ligase (NAD(+)) LigA [K01972; EC 6.5.1.2]

Name of this pathway: Base excision repair - Mycoplasma phocae
KEGG pathway mpho03410
Class: Genetic Information Processing > Replication and repair

Base excision repair (BER) is the predominant DNA damage repair pathway for the processing of small base lesions, derived from oxidation and alkylation damages. BER is normally defined as DNA repair initiated by lesion-specific DNA glycosylases and completed by either of the two sub-pathways: short-patch BER where only one nucleotide is replaced and long-patch BER where 2-13 nucleotides are replaced. Each sub-pathway of BER relies on the formation of protein complexes that assemble at the site of the DNA lesion and facilitate repair in a coordinated fashion. This process of complex formation appears to provide an increase in specificity and efficiency to the BER pathway, thereby facilitating the maintenance of genome integrity by preventing the accumulation of highly toxic repair intermediates.
